Organism: Oryza brachyantha
Source: MapMan bin assignment (PLAZA 5.0)

SCS-clade (2):
- LOC102709156 (uncharacterized LOC102709156)
- OB10G13000

SRC1-clade (6):
- LOC102705935 (uncharacterized LOC102705935)
- LOC102706403 (uncharacterized LOC102706403)
- LOC102706679 (uncharacterized LOC102706679)
- LOC102706962 (uncharacterized LOC102706962)
- LOC102707238 (uncharacterized LOC102707238)
- LOC102707798 (uncharacterized LOC102707798)

SRC2-clade (6):
LOC102706403, LOC102707798, LOC102705935, LOC102706679, LOC102707238, LOC102706962

MapMan bin: Multi-process regulation > calcium-dependent signalling > SnRK2-interacting calcium sensor activities
Identifier: 27.7.3
Parent bin: Multi-process regulation > calcium-dependent signalling
Child terms with annotated genes: Multi-process regulation > calcium-dependent signalling > SnRK2-interacting calcium sensor activities > SCS-clade calcium sensor (2); Multi-process regulation > calcium-dependent signalling > SnRK2-interacting calcium sensor activities > SRC1-clade calcium sensor (6); Multi-process regulation > calcium-dependent signalling > SnRK2-interacting calcium sensor activities > SRC2-clade calcium sensor (6)
